One subsystem of 2763657.3 (emmamglass/ProbioticsAndWomensHealth), a genome-scale metabolic model of Congzhengia minquanensis: 21 reactions and 21 genes.
The model file names no subsystems; reactions are grouped by the subsystem or pathway that their identifiers have in BiGG, VMH, KEGG or MetaCyc, so a group may be only a fragment of its pathway.
The model names genes by KEGG entries, such as csci:HDCHBGLK_02009. These are probably homologs, not this organism's own genes.

reaction | equation | compartment | EC | gene rule | PMID
Lactose galactohydrolase | beta-Lactose + H2O <-> beta D-Galactose + ALPHA-D-GLUCOSE | cytosol | 3.2.1.108 | csci:HDCHBGLK_02009 or lrs:PX52LOC_03356 or sphe:GFH32_12385 or tsc:TSC_c19250 or alus:STSP2_02529 | -
Melibiose Galactohydrolase | Melibiose + H2O <-> alpha-D-Galactose + ALPHA-D-GLUCOSE | cytosol | 3.2.1.22 | pjd:Pjdr2_5454 or hvo:HVO_B0343 or mas:Mahau_1075 or cthd:CDO33_10450 | -
R06070 | Melitose + H2O <-> Sucrose + alpha-D-Galactose | cytosol | 3.2.1.-, 3.2.1.22 | pjd:Pjdr2_5454 or hvo:HVO_B0343 or mas:Mahau_1075 or cthd:CDO33_10450 | -
Sucrose Alpha-Glucohydrolase | H2O + Sucrose <-> D-Fructose + ALPHA-D-GLUCOSE | cytosol | 3.2.1.10, 3.2.1.20, 3.2.1.26 | pvo:PVOR_24399 | -
Stachyose Fructohydrolase | H2O + Stachyose <-> D-Fructose + Manninotriose | cytosol | 3.2.1.26 | pvo:PVOR_24399 | -
Raffinose Fructohydrolase | H2O + Melitose <-> D-Fructose + Melibiose | cytosol | 3.2.1.26 | pvo:PVOR_24399 | -
Manninotriose Galactohydrolase | Manninotriose + H2O <-> Galactose + Melibiose | cytosol | 3.2.1.22 | pjd:Pjdr2_5454 or hvo:HVO_B0343 or mas:Mahau_1075 or cthd:CDO33_10450 | -
Galactosylglycerol Galactohydrolase | Galactosylglycerol + H2O <-> Glycerol + Galactose | cytosol | 3.2.1.22 | pjd:Pjdr2_5454 or hvo:HVO_B0343 or mas:Mahau_1075 or cthd:CDO33_10450 | -
Melibiitol Galactohydrolase | Melibiitol + H2O <-> Sorbitol + Galactose | cytosol | 3.2.1.22 | pjd:Pjdr2_5454 or hvo:HVO_B0343 or mas:Mahau_1075 or cthd:CDO33_10450 | -
Epimelibiose Galactohydrolase | Epimelibiose + H2O <-> D-Mannose + Galactose | cytosol | 3.2.1.22 | pjd:Pjdr2_5454 or hvo:HVO_B0343 or mas:Mahau_1075 or cthd:CDO33_10450 | -
3-O-Alpha-D-Galactosyl-1D-Myo-Inositol Galactohydrolase | Galactinol + H2O <-> Galactose + L-Inositol | cytosol | 3.2.1.22 | pjd:Pjdr2_5454 or hvo:HVO_B0343 or mas:Mahau_1075 or cthd:CDO33_10450 | -
ATP:D-galactose 1-phosphotransferase | ATP + Galactose <-> D-Galactose 1-phosphate + ADP + H+ | cytosol | 2.7.1.6 | cthd:CDO33_10430 | -
R03634 | Stachyose + H2O <-> Melitose + alpha-D-Galactose | cytosol | 3.2.1.22 | pjd:Pjdr2_5454 or hvo:HVO_B0343 or mas:Mahau_1075 or cthd:CDO33_10450 | -
4-epimerase | UDP-glucose <-> UDP-galactose | cytosol | 5.1.3.2 | bit:BIS30_09215 or vne:CFK40_07075 or mtho:MOTHE_c06240 | -
D-Galactonate hydro-lyase | D-Galactonate -> 2-Dehydro-3-deoxy-D-galactonate + H2O | cytosol | 4.2.1.6 | pbk:Back11_37320 or pprt:ET464_05675 | -
ATP:2-dehydro-3-deoxy-galactonokinase | ATP + 2-Dehydro-3-deoxy-D-galactonate <-> ADP + H+ + 2-Dehydro-3-deoxy-D-galactonate 6-phosphate | cytosol | 2.7.1.178, 2.7.1.58 | prt:AUC31_15090 | -
ATP:D-tagatose-6-phosphate 1-phosphotransferase | D-Tagatose 6-phosphate + ATP <-> D-Tagatose 1,6-biphosphate + ADP + H+ | cytosol | 2.7.1.11, 2.7.1.144, 2.7.1.56 | csh:Closa_2274 or cthd:CDO33_05705 or hals:D7D81_14065 | -
D-Tagatose 1,6-Bisphosphate D-Glyceraldehyde-3-Phosphate-Lyase (Glycerone-Phosphate-Forming) | D-Tagatose 1,6-biphosphate <-> Glycerone-phosphate + Glyceraldehyde3-phosphate | cytosol | 4.1.2.40 | cdf:CD630_30740 | -
CTP:D-Tagatose 6-phosphate 1-phosphotransferase | CTP + D-Tagatose 6-phosphate <-> H+ + CDP + D-Tagatose 1,6-biphosphate | cytosol | 2.7.1.11 | cthd:CDO33_05705 | -
ITP:D-Tagatose 6-phosphate 1-phosphotransferase | ITP + D-Tagatose 6-phosphate <-> H+ + IDP + D-Tagatose 1,6-biphosphate | cytosol | 2.7.1.11 | cthd:CDO33_05705 | -
UTP:D-Tagatose 6-phosphate 1-phosphotransferase | UTP + D-Tagatose 6-phosphate <-> UDP + H+ + D-Tagatose 1,6-biphosphate | cytosol | 2.7.1.11 | cthd:CDO33_05705 | -

Genes: csci:HDCHBGLK_02009, lrs:PX52LOC_03356, sphe:GFH32_12385, tsc:TSC_c19250, alus:STSP2_02529, bit:BIS30_09215, vne:CFK40_07075, mtho:MOTHE_c06240, pbk:Back11_37320, pprt:ET464_05675, pjd:Pjdr2_5454, hvo:HVO_B0343, mas:Mahau_1075, cthd:CDO33_10450, csh:Closa_2274, cthd:CDO33_05705, hals:D7D81_14065, pvo:PVOR_24399, cthd:CDO33_10430, cdf:CD630_30740, prt:AUC31_15090

Subsystem: Galactose metabolism